One subsystem of AGORA2 Clostridium beijerinckii G117, a genome-scale metabolic model of Clostridium beijerinckii G117, version 2.01: 182 reactions and 68 genes (part 2 of 2).

- CDP-1,2-diisotetradecanoylglycerol (12-methyl-tridecanoyl, iso-C14) + Glycerol 3-phosphate → CMP + proton + Phosphatidylglycerophosphate (12-methyltridecanoyl, iso-C14) in the cytosol. isotetradecanoyl-CDPdiacylglycerolsn-glycerol-3-phosphate 3-phosphatidyltransferase (EC 2.7.8.5), encoded by A599_RS0113095 or pgsA [WP_011968552.1] or A599_RS0112000. MetaNetX MNXR28718.
- CDP-1,2-diisotetradecanoylglycerol (12-methyl-tridecanoyl, iso-C14) + L-serine → CMP + proton + Phosphatidylserine (12-methyl-tridecanoyl, iso-C14) in the cytosol. isotetradecanoyl-CDPdiacylglycerol-serine O-phosphatidyltransferase (EC 2.7.8.8), encoded by A599_RS0122420 or pssA [WP_011967920.1]. MetaNetX MNXR28685.
- proton + Phosphatidylserine (12-methyl-tridecanoyl, iso-C14) → Carbon dioxide + Phosphatidylethanolamine (12-methyl-tridecanoyl, iso-C14) in the cytosol. isotetradecanoyl-phosphatidylserine decarboxylase (EC 4.1.1.65), encoded by WP_026015686.1 or A599_RS0104900. MetaNetX MNXR28691.
- Glycerol 3-phosphate + proton + fa3coa,Iso-C15:0 CoA Isopentadecanoyl-CoA → 1-isopentadecanoyl-sn-glycerol 3-phosphate (13-methyl-tetradecanoyl, iso-C15) + Coenzyme A in the cytosol. isopentadecanoyl-glycerol-3-phosphate O-acyltransferase (EC 2.3.1.15), encoded by A599_RS0112240 and A599_RS0119145. MetaNetX MNXR28665.
- 1-isopentadecanoyl-sn-glycerol 3-phosphate (13-methyl-tetradecanoyl, iso-C15) + fa3coa,Iso-C15:0 CoA Isopentadecanoyl-CoA → Coenzyme A + proton + 1,2-diisopentadecanoyl-sn-glycerol 3-phosphate (13-methyl-tetradecanoyl, iso-C15) in the cytosol. isopentadecanoyl-1-acylglycerol-3-phosphate O-acyltransferase (EC 2.3.1.51), encoded by A599_RS0101170 or WP_017208933.1 or A599_RS0121365 or KDJ94_RS03260 [WP_011967927.1] or A599_RS0122380 or WP_017212337.1. MetaNetX MNXR28674.
- CTP + proton + 1,2-diisopentadecanoyl-sn-glycerol 3-phosphate (13-methyl-tetradecanoyl, iso-C15) → CDP-1,2-diisopentadecanoylglycerol (13-methyl-tetradecanoyl, iso-C15) + Diphosphate in the cytosol. isopentadecanoyl-phosphatidate cytidylyltransferase (EC 2.7.7.41), encoded by A599_RS0112110 or WP_017210739.1. MetaNetX MNXR80504.
- CDP-1,2-diisopentadecanoylglycerol (13-methyl-tetradecanoyl, iso-C15) + Glycerol 3-phosphate → CMP + proton + Phosphatidylglycerophosphate (13-methyltetradecanoyl, iso-C15) in the cytosol. isopentadecanoyl-CDPdiacylglycerolsn-glycerol-3-phosphate 3-phosphatidyltransferase (EC 2.7.8.5), encoded by A599_RS0113095 or pgsA [WP_011968552.1] or A599_RS0112000. MetaNetX MNXR28719.
- CDP-1,2-diisopentadecanoylglycerol (13-methyl-tetradecanoyl, iso-C15) + L-serine → CMP + proton + Phosphatidylserine (13-methyl-tetradecanoyl, iso-C15) in the cytosol. isopentadecanoyl-CDPdiacylglycerol-serine O-phosphatidyltransferase (EC 2.7.8.8), encoded by pssA [WP_011967920.1] or A599_RS0122420. MetaNetX MNXR28686.
- proton + Phosphatidylserine (13-methyl-tetradecanoyl, iso-C15) → Carbon dioxide + Phosphatidylethanolamine (13-methyl-tetradecanoyl, iso-C15) in the cytosol. isopentadecanoyl-phosphatidylserine decarboxylase (EC 4.1.1.65), encoded by WP_026015686.1 or A599_RS0104900. MetaNetX MNXR28692.
- Glycerol 3-phosphate + proton + fa6coa,Iso-C16:0 CoA Isohexadecanoyl-CoA → 1-isohexadecanoyl-sn-glycerol 3-phosphate (14-methyl-pentadecanoyl, iso-C16) + Coenzyme A in the cytosol. isohexadecanoyl-glycerol-3-phosphate O-acyltransferase (EC 2.3.1.15), encoded by A599_RS0119145 and A599_RS0112240. MetaNetX MNXR28667.
- 1-isohexadecanoyl-sn-glycerol 3-phosphate (14-methyl-pentadecanoyl, iso-C16) + fa6coa,Iso-C16:0 CoA Isohexadecanoyl-CoA → Coenzyme A + proton + 1,2-diisohexadecanoyl-sn-glycerol 3-phosphate (14-methyl-pentadecanoyl, iso-C16) in the cytosol. isohexadecanoyl-1-acylglycerol-3-phosphate O-acyltransferase (EC 2.3.1.51), encoded by WP_017212337.1 or A599_RS0122380 or A599_RS0101170 or WP_017208933.1 or KDJ94_RS03260 [WP_011967927.1] or A599_RS0121365. MetaNetX MNXR28676.
- CTP + proton + 1,2-diisohexadecanoyl-sn-glycerol 3-phosphate (14-methyl-pentadecanoyl, iso-C16) → CDP-1,2-diisohexadecanoylglycerol (14-methyl-pentadecanoyl, iso-C16) + Diphosphate in the cytosol. isohexadecanoyl-phosphatidate cytidylyltransferase (EC 2.7.7.41), encoded by A599_RS0112110 or WP_017210739.1. MetaNetX MNXR80506.
- CDP-1,2-diisohexadecanoylglycerol (14-methyl-pentadecanoyl, iso-C16) + Glycerol 3-phosphate → CMP + proton + Phosphatidylglycerophosphate (14-methylpentadecanoyl, iso-C16) in the cytosol. isohexadecanoyl-CDPdiacylglycerolsn-glycerol-3-phosphate 3-phosphatidyltransferase (EC 2.7.8.5), encoded by A599_RS0112000 or A599_RS0113095 or pgsA [WP_011968552.1]. MetaNetX MNXR28721.
- CDP-1,2-diisohexadecanoylglycerol (14-methyl-pentadecanoyl, iso-C16) + L-serine → CMP + proton + Phosphatidylserine (14-methyl-pentadecanoyl, iso-C16) in the cytosol. isohexadecanoyl-CDPdiacylglycerol-serine O-phosphatidyltransferase (EC 2.7.8.8), encoded by pssA [WP_011967920.1] or A599_RS0122420. MetaNetX MNXR28688.
- proton + Phosphatidylserine (14-methyl-pentadecanoyl, iso-C16) → Carbon dioxide + Phosphatidylethanolamine (14-methyl-pentadecanoyl, iso-C16) in the cytosol. isohexadecanoyl-phosphatidylserine decarboxylase (EC 4.1.1.65), encoded by WP_026015686.1 or A599_RS0104900. MetaNetX MNXR28694.
- Glycerol 3-phosphate + fa11coa, Iso-C17:0 CoA Isoheptadecanoyl-CoA → 1-isoheptadecanoyl-sn-glycerol 3-phosphate (15-methyl-hexadecanoyl, iso-C17) + Coenzyme A in the cytosol. isoheptadecanoyl-glycerol-3-phosphate O-acyltransferase (EC 2.3.1.15), encoded by A599_RS0119145 and A599_RS0112240. MetaNetX MNXR28662.
- 1-isoheptadecanoyl-sn-glycerol 3-phosphate (15-methyl-hexadecanoyl, iso-C17) + fa11coa, Iso-C17:0 CoA Isoheptadecanoyl-CoA → Coenzyme A + 1,2-diisoheptadecanoyl-sn-glycerol 3-phosphate (15-methyl-hexadecanoyl, iso-C17) in the cytosol. isoheptadecanoyl-1-acylglycerol-3-phosphate O-acyltransferase (EC 2.3.1.51), encoded by A599_RS0122380 or A599_RS0121365 or KDJ94_RS03260 [WP_011967927.1] or A599_RS0101170 or WP_017208933.1 or WP_017212337.1. MetaNetX MNXR28672.
- CTP + proton + 1,2-diisoheptadecanoyl-sn-glycerol 3-phosphate (15-methyl-hexadecanoyl, iso-C17) → CDP-1,2-diisoheptadecanoylglycerol (15-methyl-hexadecanoyl, iso-C17) + Diphosphate in the cytosol. isoheptadecanoyl-phosphatidate cytidylyltransferase (EC 2.7.7.41), encoded by A599_RS0112110 or WP_017210739.1. MetaNetX MNXR80501.
- CDP-1,2-diisoheptadecanoylglycerol (15-methyl-hexadecanoyl, iso-C17) + Glycerol 3-phosphate → CMP + proton + Phosphatidylglycerophosphate (15-methyl-hexadecanoyl, iso-C17) in the cytosol. isoheptadecanoyl-CDPdiacylglycerolsn-glycerol-3-phosphate 3-phosphatidyltransferase (EC 2.7.8.5), encoded by A599_RS0112000 or pgsA [WP_011968552.1] or A599_RS0113095. MetaNetX MNXR28716.
- Water + Phosphatidylglycerophosphate (15-methyl-hexadecanoyl, iso-C17) → Phosphatidylglycerol (15-methyl-hexadecanoyl, iso-C17) + hydrogenphosphate in the cytosol. isoheptadecanoyl-Phosphatidylglycerophosphate phosphohydrolase (EC 3.1.3.27), no gene assigned. MetaNetX MNXR28722.
- CDP-1,2-diisoheptadecanoylglycerol (15-methyl-hexadecanoyl, iso-C17) + L-serine → CMP + proton + Phosphatidylserine (15-methyl-hexadecanoyl, iso-C17) in the cytosol. isoheptadecanoyl-CDPdiacylglycerol-serine O-phosphatidyltransferase (EC 2.7.8.8), encoded by A599_RS0122420 or pssA [WP_011967920.1]. MetaNetX MNXR28683.
- proton + Phosphatidylserine (15-methyl-hexadecanoyl, iso-C17) → Carbon dioxide + Phosphatidylethanolamine (15-methyl-hexadecanoyl, iso-C17) in the cytosol. isoheptadecanoyl-phosphatidylserine decarboxylase (EC 4.1.1.65), encoded by WP_026015686.1 or A599_RS0104900. MetaNetX MNXR28689.
- CTP + Glycerol 3-phosphate + proton → CDPglycerol + Diphosphate in the cytosol. glycerol-3-phosphate cytidylyltransferase (EC 2.7.7.39), no gene assigned. MetaNetX MNXR99874.
- Glycerol 3-phosphate + Nicotinamide adenine dinucleotide phosphate → Dihydroxyacetone phosphate + proton + Nicotinamide adenine dinucleotide phosphate - reduced in the cytosol. glycerol-3-phosphate dehydrogenase (NADP) (EC 1.1.1.94), encoded by (A599_RS0112405 or A599_RS0117425) or (A599_RS0112405 or A599_RS0117425). Rhea 11099; KEGG R00844; MetaNetX MNXR99877.
- Glycerol 3-phosphate + Ubiquinone-8 → Dihydroxyacetone phosphate + Ubiquinol-8 in the cytosol. glycerol-3-phosphate dehydrogenase (ubiquinone-8) (EC 1.1.99.5), encoded by A599_RS0104965 or A599_RS0114550 or A599_RS0104010 or WP_017211665.1. MetaNetX MNXR69074.
- Flavin adenine dinucleotide oxidized + Glycerol 3-phosphate → Dihydroxyacetone phosphate + Flavin adenine dinucleotide reduced in the cytosol. glycerol 3 phosphate dehydrogenase FAD irreversible, encoded by WP_017211665.1 or A599_RS0114550 or A599_RS0104965 or A599_RS0104010.
- CDP-1,2-dioctadecanoylglycerol + L-serine → CMP + proton + phosphatidylserine (dioctadecanoyl, n-C18:0) in the cytosol. Phosphatidylserine syntase (n-C18:0) (EC 2.7.8.8), encoded by pssA [WP_011967920.1] or A599_RS0122420. MetaNetX MNXR69817.
- proton + phosphatidylserine (dioctadecanoyl, n-C18:0) → Carbon dioxide + phosphatidylethanolamine (dioctadecanoyl, n-C18:0) in the cytosol. Phosphatidylserine decarboxylase (n-C18:0) (EC 4.1.1.65), encoded by A599_RS0104900 or WP_026015686.1. MetaNetX MNXR69806.
- Acetyl-CoA + Water + 2,3,4,5-Tetrahydrodipicolinate ⇌ N Acetyl L 2 amino 6 oxopimelate + Coenzyme A in the cytosol. apolipoprotein N acyl transferase (EC 2.3.1.-), encoded by 1200349.3.4379.peg. MetaNetX MNXR7835.
- ATP + Coenzyme A + Pimelate → AMP + Pimeloyl-CoA + Diphosphate in the cytosol. 6-carboxyhexanoate-CoA ligase (EC 6.2.1.14), no gene assigned. MetaNetX MNXR1141.
- 1,2-Diacyl-sn-glycerol (didodecanoyl, n-C12:0) + ATP → ADP + proton + 1,2-didodecanoyl-sn-glycerol 3-phosphate in the cytosol. diacylglycerol kinase (n-C12:0) (EC 2.7.1.107), encoded by KDJ94_RS04630 [WP_011968187.1] or WP_017212281.1 or A599_RS0118200. MetaNetX MNXR94179.
- 1,2-Diacyl-sn-glycerol (ditetradecanoyl, n-C14:0) + ATP → ADP + proton + 1,2-ditetradecanoyl-sn-glycerol 3-phosphate in the cytosol. diacylglycerol kinase (n-C14:0) (EC 2.7.1.107), encoded by WP_017212281.1 or KDJ94_RS04630 [WP_011968187.1] or A599_RS0118200. MetaNetX MNXR94180.
- 1,2-Diacyl-sn-glycerol (ditetradec-7-enoyl, n-C14:1) + ATP → ADP + proton + 1,2-ditetradec-7-enoyl-sn-glycerol 3-phosphate in the cytosol. diacylglycerol kinase (n-C14:1) (EC 2.7.1.107), encoded by WP_017212281.1 or KDJ94_RS04630 [WP_011968187.1] or A599_RS0118200. MetaNetX MNXR94181.
- 1,2-Diacyl-sn-glycerol (dihexadecanoyl, n-C16:0) + ATP → ADP + proton + 1,2-dihexadecanoyl-sn-glycerol 3-phosphate in the cytosol. diacylglycerol kinase (n-C16:0) (EC 2.7.1.107), encoded by A599_RS0118200 or WP_017212281.1 or KDJ94_RS04630 [WP_011968187.1]. MetaNetX MNXR82117.
- 1,2-Diacyl-sn-glycerol (dihexadec-9-enoyl, n-C16:1) + ATP → ADP + proton + 1,2-dihexadec-9-enoyl-sn-glycerol 3-phosphate in the cytosol. diacylglycerol kinase (n-C16:1) (EC 2.7.1.107), encoded by WP_017212281.1 or KDJ94_RS04630 [WP_011968187.1] or A599_RS0118200. MetaNetX MNXR94182.
- 1,2-Diacyl-sn-glycerol (dioctadecanoyl, n-C18:0) + ATP → ADP + proton + 1,2-dioctadecanoyl-sn-glycerol 3-phosphate in the cytosol. diacylglycerol kinase (n-C18:0) (EC 2.7.1.107), encoded by WP_017212281.1 or KDJ94_RS04630 [WP_011968187.1] or A599_RS0118200. MetaNetX MNXR94183.
- 1,2-Diacyl-sn-glycerol (dioctadec-11-enoyl, n-C18:1) + ATP → ADP + proton + 1,2-dioctadec-11-enoyl-sn-glycerol 3-phosphate in the cytosol. diacylglycerol kinase (n-C18:1) (EC 2.7.1.107), encoded by A599_RS0118200 or WP_017212281.1 or KDJ94_RS04630 [WP_011968187.1]. MetaNetX MNXR94184.
- (2-Aminoethyl)phosphonate + CTP + proton → CMP-2-aminoethylphosphonate + Diphosphate in the cytosol. Ethanolamine-Phosphate Cytidylyltransferase (EC 2.7.7.14), encoded by A599_RS0106135.
- sn-Glycero-3-phosphocholine + Water → Choline + Glycerol 3-phosphate + proton in the cytosol. Glycerophosphodiester Phosphodiesterase (Glycerophosphocholine) (EC 3.1.4.2, 3.1.4.46), encoded by A599_RS0111390 or A599_RS0119890. Rhea 16064; KEGG R01030; MetaNetX MNXR100410.
- Choline + Nicotinamide adenine dinucleotide phosphate ⇌ betaine aldehyde + proton + Nicotinamide adenine dinucleotide phosphate - reduced in the cytosol. Choline dehydrogenase (NADP), encoded by WP_017211191.1 or WP_017212684.1 or A599_RS0113245 or WP_017212550.1 or WP_017209576.1 or WP_017209041.1.
- 1,2-Dianteisoheptadecanoyl-sn-glycerol + ATP → ADP + proton + 1,2-dianteisoheptadecanoyl-sn-glycerol 3-phosphate (14-methyl-hexadecanoyl, anteiso-C17) in the cytosol. anteisoheptadecanoyl-Diacylglycerol kinase (EC 2.7.1.107), encoded by KDJ94_RS04630 [WP_011968187.1] or WP_017212281.1 or A599_RS0118200. MetaNetX MNXR28711.
- 1,2-Dianteisopentadecanoyl-sn-glycerol + ATP → ADP + proton + 1,2-dianteisopentadecanoyl-sn-glycerol 3-phosphate (12-methyl-tetradecanoyl, anteiso-C15) in the cytosol. anteisopentadecanoyl-Diacylglycerol kinase (EC 2.7.1.107), encoded by A599_RS0118200 or KDJ94_RS04630 [WP_011968187.1] or WP_017212281.1. MetaNetX MNXR28714.
- 1,2-Diisoheptadecanoyl-sn-glycerol + ATP → ADP + proton + 1,2-diisoheptadecanoyl-sn-glycerol 3-phosphate (15-methyl-hexadecanoyl, iso-C17) in the cytosol. isoheptadecanoyl-Diacylglycerol kinase (EC 2.7.1.107), encoded by A599_RS0118200 or WP_017212281.1 or KDJ94_RS04630 [WP_011968187.1]. MetaNetX MNXR28710.
- 1,2-Diisohexadecanoyl-sn-glycerol + ATP → ADP + proton + 1,2-diisohexadecanoyl-sn-glycerol 3-phosphate (14-methyl-pentadecanoyl, iso-C16) in the cytosol. isohexadecanoyl-Diacylglycerol kinase (EC 2.7.1.107), encoded by A599_RS0118200 or WP_017212281.1 or KDJ94_RS04630 [WP_011968187.1]. MetaNetX MNXR28715.
- 1,2-Diisopentadecanoyl-sn-glycerol + ATP → ADP + proton + 1,2-diisopentadecanoyl-sn-glycerol 3-phosphate (13-methyl-tetradecanoyl, iso-C15) in the cytosol. isopentadecanoyl-Diacylglycerol kinase (EC 2.7.1.107), encoded by A599_RS0118200 or KDJ94_RS04630 [WP_011968187.1] or WP_017212281.1. MetaNetX MNXR28713.
- 1,2-Diisotetradecanoyl-sn-glycerol + ATP → ADP + proton + 1,2-diisotetradecanoyl-sn-glycerol 3-phosphate (12-methyl-tridecanoyl, iso-C14) in the cytosol. isotetradecanoyl-Diacylglycerol kinase (EC 2.7.1.107), encoded by A599_RS0118200 or WP_017212281.1 or KDJ94_RS04630 [WP_011968187.1]. MetaNetX MNXR28712.
- 2-Acyl-Sn-Glycero-3-Phosphocholine ⇌ lysophosphatidylcholine in the cytosol. Lysolecithin 2,3-acylmutase, encoded by A599_RS0105670 or WP_017209671.1.
- 1-Acyl-sn-glycero-3-phosphoethanolamine (n-C12:0) + Water → laurate + sn-Glycero-3-phosphoethanolamine + proton in the cytosol. Lysophospholipase L1 (2-acylglycerophosphoethanolamine, n-C12:0) (EC 3.1.1.5), encoded by (A599_RS0106595 or WP_017209797.1 or WP_017209116.1 or A599_RS0116740 or WP_050998865.1) or (A599_RS0123090 or A599_RS0102195). MetaNetX MNXR94194.
- sn-Glycero-3-phosphoethanolamine + Water → Ethanolamine + Glycerol 3-phosphate + proton in the cytosol. Glycerophosphodiester phosphodiesterase (Glycerophosphoethanolamine) (EC 3.1.4.46), encoded by A599_RS0119890 or A599_RS0111390. MetaNetX MNXR2803.
- 1-Acyl-sn-glycero-3-phosphoethanolamine (n-C14:0) + Water → sn-Glycero-3-phosphoethanolamine + proton + tetradecanoate (n-C14:0) in the cytosol. Lysophospholipase L1 (2-acylglycerophosphoethanolamine, n-C14:0) (EC 3.1.1.5), encoded by (WP_017209116.1 or WP_017209797.1 or A599_RS0106595 or A599_RS0116740 or WP_050998865.1) or (A599_RS0102195 or A599_RS0123090). MetaNetX MNXR3277.
- 1-Acyl-sn-glycero-3-phosphoethanolamine (n-C14:1) + Water → sn-Glycero-3-phosphoethanolamine + proton + tetradecenoate (n-C14:1) in the cytosol. Lysophospholipase L1 (2-acylglycerophosphoethanolamine, n-C14:1) (EC 3.1.1.5), encoded by (A599_RS0106595 or WP_017209797.1 or WP_017209116.1 or A599_RS0116740 or WP_050998865.1) or (A599_RS0123090 or A599_RS0102195). MetaNetX MNXR94195.
- 1-Acyl-sn-glycero-3-phosphoethanolamine (n-C16:0) + Water → sn-Glycero-3-phosphoethanolamine + proton + Hexadecanoate (n-C16:0) in the cytosol. Lysophospholipase L1 (2-acylglycerophosphoethanolamine, n-C16:0) (EC 3.1.1.5), encoded by (WP_017209116.1 or WP_017209797.1 or A599_RS0106595 or A599_RS0116740 or WP_050998865.1) or (A599_RS0102195 or A599_RS0123090). MetaNetX MNXR3279.
- 1-Acyl-sn-glycero-3-phosphoethanolamine (n-C16:1) + Water → sn-Glycero-3-phosphoethanolamine + proton + Hexadecenoate (n-C16:1) in the cytosol. Lysophospholipase L1 (2-acylglycerophosphoethanolamine, n-C16:1) (EC 3.1.1.5), encoded by (A599_RS0116740 or WP_050998865.1 or WP_017209116.1 or WP_017209797.1 or A599_RS0106595) or (A599_RS0102195 or A599_RS0123090). MetaNetX MNXR94196.
- 1-Acyl-sn-glycero-3-phosphoethanolamine (n-C18:0) + Water → sn-Glycero-3-phosphoethanolamine + proton + octadecanoate (n-C18:0) in the cytosol. Lysophospholipase L1 (2-acylglycerophosphoethanolamine, n-C18:0) (EC 3.1.1.5), encoded by (A599_RS0106595 or WP_017209797.1 or WP_017209116.1 or A599_RS0116740 or WP_050998865.1) or (A599_RS0123090 or A599_RS0102195). MetaNetX MNXR80382.
- 1-Acyl-sn-glycero-3-phosphoethanolamine (n-C18:1) + Water → sn-Glycero-3-phosphoethanolamine + proton + octadecenoate (n-C18:1) in the cytosol. Lysophospholipase L1 (2-acylglycerophosphoethanolamine, n-C18:1) (EC 3.1.1.5), encoded by (WP_050998865.1 or A599_RS0116740 or A599_RS0106595 or WP_017209797.1 or WP_017209116.1) or (A599_RS0102195 or A599_RS0123090). MetaNetX MNXR80383.
- 1-Acyl-sn-glycero-3-phosphoglycerol (n-C12:0) + Water → laurate + Glycerophosphoglycerol + proton in the cytosol. Lysophospholipase L1 (2-acylglycerophosphoglycerol, n-C12:0) (EC 3.1.1.5), encoded by (WP_050998865.1 or A599_RS0116740 or WP_017209116.1 or WP_017209797.1 or A599_RS0106595) or (A599_RS0102195 or A599_RS0123090). MetaNetX MNXR94197.
- Glycerophosphoglycerol + Water → Glycerol 3-phosphate + Glycerol + proton in the cytosol. Glycerophosphodiester phosphodiesterase (Glycerophosphoglycerol) (EC 3.1.4.46), encoded by A599_RS0119890 or A599_RS0111390. MetaNetX MNXR69183.
- 1-Acyl-sn-glycero-3-phosphoglycerol (n-C14:0) + Water → Glycerophosphoglycerol + proton + tetradecanoate (n-C14:0) in the cytosol. Lysophospholipase L1 (2-acylglycerophosphoglycerol, n-C14:0) (EC 3.1.1.5), encoded by (WP_017209797.1 or WP_017209116.1 or A599_RS0106595 or A599_RS0116740 or WP_050998865.1) or (A599_RS0123090 or A599_RS0102195). MetaNetX MNXR94198.
- 1-Acyl-sn-glycero-3-phosphoglycerol (n-C14:1) + Water → Glycerophosphoglycerol + proton + tetradecenoate (n-C14:1) in the cytosol. Lysophospholipase L1 (2-acylglycerophosphoglycerol, n-C14:1) (EC 3.1.1.5), encoded by (A599_RS0116740 or WP_050998865.1 or A599_RS0106595 or WP_017209797.1 or WP_017209116.1) or (A599_RS0123090 or A599_RS0102195). MetaNetX MNXR94199.
- 1-Acyl-sn-glycero-3-phosphoglycerol (n-C16:0) + Water → Glycerophosphoglycerol + proton + Hexadecanoate (n-C16:0) in the cytosol. Lysophospholipase L1 (2-acylglycerophosphoglycerol, n-C16:0) (EC 3.1.1.5), encoded by (WP_017209797.1 or WP_017209116.1 or A599_RS0106595 or A599_RS0116740 or WP_050998865.1) or (A599_RS0102195 or A599_RS0123090). MetaNetX MNXR94200.
- 1-Acyl-sn-glycero-3-phosphoglycerol (n-C16:1) + Water → Glycerophosphoglycerol + proton + Hexadecenoate (n-C16:1) in the cytosol. Lysophospholipase L1 (2-acylglycerophosphoglycerol, n-C16:1) (EC 3.1.1.5), encoded by (A599_RS0106595 or WP_017209797.1 or WP_017209116.1 or A599_RS0116740 or WP_050998865.1) or (A599_RS0102195 or A599_RS0123090). MetaNetX MNXR94201.
- 1-Acyl-sn-glycero-3-phosphoglycerol (n-C18:0) + Water → Glycerophosphoglycerol + proton + octadecanoate (n-C18:0) in the cytosol. Lysophospholipase L1 (2-acylglycerophosphoglycerol, n-C18:0) (EC 3.1.1.5), encoded by (WP_017209797.1 or WP_017209116.1 or A599_RS0106595 or WP_050998865.1 or A599_RS0116740) or (A599_RS0102195 or A599_RS0123090). MetaNetX MNXR94202.
- 1-Acyl-sn-glycero-3-phosphoglycerol (n-C18:1) + Water → Glycerophosphoglycerol + proton + octadecenoate (n-C18:1) in the cytosol. Lysophospholipase L1 (2-acylglycerophosphoglycerol, n-C18:1) (EC 3.1.1.5), encoded by (A599_RS0116740 or WP_050998865.1 or A599_RS0106595 or WP_017209797.1 or WP_017209116.1) or (A599_RS0123090 or A599_RS0102195). MetaNetX MNXR69346.
- 2-dodecanoyl-sn-glycerol 3-phosphate + Water → laurate + Glycerol 3-phosphate + 2 proton in the cytosol. Lysophospholipase L2 (2-acylglycerophosphotidate, n-C12:0) (EC 3.1.1.5), encoded by (A599_RS0106595 or WP_017209116.1 or WP_017209797.1 or WP_050998865.1 or A599_RS0116740) or (A599_RS0102195 or A599_RS0123090). MetaNetX MNXR69347.
- 2-tetradecanoyl-sn-glycerol 3-phosphate + Water → Glycerol 3-phosphate + 2 proton + tetradecanoate (n-C14:0) in the cytosol. Lysophospholipase L2 (2-acylglycerophosphotidate, n-C14:0) (EC 3.1.1.5), encoded by (WP_017209116.1 or WP_017209797.1 or A599_RS0106595 or A599_RS0116740 or WP_050998865.1) or (A599_RS0123090 or A599_RS0102195). MetaNetX MNXR69348.
- 2-tetradec-7-enoyl-sn-glycerol 3-phosphate + Water → Glycerol 3-phosphate + 2 proton + tetradecenoate (n-C14:1) in the cytosol. Lysophospholipase L2 (2-acylglycerophosphotidate, n-C14:1) (EC 3.1.1.5), encoded by (A599_RS0116740 or WP_050998865.1 or A599_RS0106595 or WP_017209116.1 or WP_017209797.1) or (A599_RS0102195 or A599_RS0123090). MetaNetX MNXR69349.
- 2-hexadecanoyl-sn-glycerol 3-phosphate + Water → Glycerol 3-phosphate + 2 proton + Hexadecanoate (n-C16:0) in the cytosol. Lysophospholipase L2 (2-acylglycerophosphotidate, n-C16:0) (EC 3.1.1.5), encoded by (A599_RS0116740 or WP_050998865.1 or WP_017209797.1 or WP_017209116.1 or A599_RS0106595) or (A599_RS0123090 or A599_RS0102195). MetaNetX MNXR83224.
- 2-hexadec-9-enoyl-sn-glycerol 3-phosphate + Water → Glycerol 3-phosphate + 2 proton + Hexadecenoate (n-C16:1) in the cytosol. Lysophospholipase L2 (2-acylglycerophosphotidate, n-C16:1) (EC 3.1.1.5), encoded by (WP_017209797.1 or WP_017209116.1 or A599_RS0106595 or WP_050998865.1 or A599_RS0116740) or (A599_RS0102195 or A599_RS0123090). MetaNetX MNXR80385.
- 2-octadecanoyl-sn-glycerol 3-phosphate + Water → Glycerol 3-phosphate + 2 proton + octadecanoate (n-C18:0) in the cytosol. Lysophospholipase L2 (2-acylglycerophosphotidate, n-C18:0) (EC 3.1.1.5), encoded by (A599_RS0106595 or WP_017209797.1 or WP_017209116.1 or A599_RS0116740 or WP_050998865.1) or (A599_RS0102195 or A599_RS0123090). MetaNetX MNXR83225.
- 2-octadec-11-enoyl-sn-glycerol 3-phosphate + Water → Glycerol 3-phosphate + 2 proton + octadecenoate (n-C18:1) in the cytosol. Lysophospholipase L2 (2-acylglycerophosphotidate, n-C18:1) (EC 3.1.1.5), encoded by (WP_050998865.1 or A599_RS0116740 or WP_017209797.1 or WP_017209116.1 or A599_RS0106595) or (A599_RS0102195 or A599_RS0123090). MetaNetX MNXR69352.
- 2-Acyl-sn-glycero-3-phosphoethanolamine (n-C12:0) + Water → laurate + sn-Glycero-3-phosphoethanolamine + proton in the cytosol. Lysophospholipase L2 (2-acylglycerophosphoethanolamine, n-C12:0) (EC 3.1.1.5), encoded by (A599_RS0116740 or WP_050998865.1 or A599_RS0106595 or WP_017209797.1 or WP_017209116.1) or (A599_RS0102195 or A599_RS0123090). MetaNetX MNXR94217.
- 2-Acyl-sn-glycero-3-phosphoethanolamine (n-C14:0) + Water → sn-Glycero-3-phosphoethanolamine + proton + tetradecanoate (n-C14:0) in the cytosol. Lysophospholipase L2 (2-acylglycerophosphoethanolamine, n-C14:0) (EC 3.1.1.5), encoded by (A599_RS0106595 or WP_017209797.1 or WP_017209116.1 or A599_RS0116740 or WP_050998865.1) or (A599_RS0102195 or A599_RS0123090). MetaNetX MNXR3312.
- 2-Acyl-sn-glycero-3-phosphoethanolamine (n-C14:1) + Water → sn-Glycero-3-phosphoethanolamine + proton + tetradecenoate (n-C14:1) in the cytosol. Lysophospholipase L2 (2-acylglycerophosphoethanolamine, n-C14:1) (EC 3.1.1.5), encoded by (WP_050998865.1 or A599_RS0116740 or WP_017209797.1 or WP_017209116.1 or A599_RS0106595) or (A599_RS0102195 or A599_RS0123090). MetaNetX MNXR94218.
- 2-Acyl-sn-glycero-3-phosphoethanolamine (n-C16:0) + Water → sn-Glycero-3-phosphoethanolamine + proton + Hexadecanoate (n-C16:0) in the cytosol. Lysophospholipase L2 (2-acylglycerophosphoethanolamine, n-C16:0) (EC 3.1.1.5), encoded by (A599_RS0116740 or WP_050998865.1 or A599_RS0106595 or WP_017209116.1 or WP_017209797.1) or (A599_RS0123090 or A599_RS0102195). MetaNetX MNXR69370.
- 2-Acyl-sn-glycero-3-phosphoethanolamine (n-C16:1) + Water → sn-Glycero-3-phosphoethanolamine + proton + Hexadecenoate (n-C16:1) in the cytosol. Lysophospholipase L2 (2-acylglycerophosphoethanolamine, n-C16:1) (EC 3.1.1.5), encoded by (A599_RS0116740 or WP_050998865.1 or A599_RS0106595 or WP_017209116.1 or WP_017209797.1) or (A599_RS0102195 or A599_RS0123090). MetaNetX MNXR94219.
- 2-Acyl-sn-glycero-3-phosphoethanolamine (n-C18:0) + Water → sn-Glycero-3-phosphoethanolamine + proton + octadecanoate (n-C18:0) in the cytosol. Lysophospholipase L2 (2-acylglycerophosphoethanolamine, n-C18:0) (EC 3.1.1.5), encoded by (A599_RS0106595 or WP_017209116.1 or WP_017209797.1 or WP_050998865.1 or A599_RS0116740) or (A599_RS0102195 or A599_RS0123090). MetaNetX MNXR69371.
- 2-Acyl-sn-glycero-3-phosphoethanolamine (n-C18:1) + Water → sn-Glycero-3-phosphoethanolamine + proton + octadecenoate (n-C18:1) in the cytosol. Lysophospholipase L2 (2-acylglycerophosphoethanolamine, n-C18:1) (EC 3.1.1.5), encoded by (A599_RS0106595 or WP_017209116.1 or WP_017209797.1 or WP_050998865.1 or A599_RS0116740) or (A599_RS0102195 or A599_RS0123090). MetaNetX MNXR94220.
- 2-Acyl-sn-glycero-3-phosphoglycerol (n-C12:0) + Water → laurate + Glycerophosphoglycerol + proton in the cytosol. Lysophospholipase L2 (2-acylglycerophosphoglycerol, n-C12:0) (EC 3.1.1.5), encoded by (WP_050998865.1 or A599_RS0116740 or WP_017209116.1 or WP_017209797.1 or A599_RS0106595) or (A599_RS0123090 or A599_RS0102195). MetaNetX MNXR94221.
- 2-Acyl-sn-glycero-3-phosphoglycerol (n-C14:0) + Water → Glycerophosphoglycerol + proton + tetradecanoate (n-C14:0) in the cytosol. Lysophospholipase L2 (2-acylglycerophosphoglycerol, n-C14:0) (EC 3.1.1.5), encoded by (WP_017209116.1 or WP_017209797.1 or A599_RS0106595 or A599_RS0116740 or WP_050998865.1) or (A599_RS0102195 or A599_RS0123090). MetaNetX MNXR94222.
- 2-Acyl-sn-glycero-3-phosphoglycerol (n-C14:1) + Water → Glycerophosphoglycerol + proton + tetradecenoate (n-C14:1) in the cytosol. Lysophospholipase L2 (2-acylglycerophosphoglycerol, n-C14:1) (EC 3.1.1.5), encoded by (A599_RS0106595 or WP_017209116.1 or WP_017209797.1 or WP_050998865.1 or A599_RS0116740) or (A599_RS0123090 or A599_RS0102195). MetaNetX MNXR94223.
- 2-Acyl-sn-glycero-3-phosphoglycerol (n-C16:0) + Water → Glycerophosphoglycerol + proton + Hexadecanoate (n-C16:0) in the cytosol. Lysophospholipase L2 (2-acylglycerophosphoglycerol, n-C16:0) (EC 3.1.1.5), encoded by (A599_RS0106595 or WP_017209797.1 or WP_017209116.1 or WP_050998865.1 or A599_RS0116740) or (A599_RS0102195 or A599_RS0123090). MetaNetX MNXR94224.
- 2-Acyl-sn-glycero-3-phosphoglycerol (n-C16:1) + Water → Glycerophosphoglycerol + proton + Hexadecenoate (n-C16:1) in the cytosol. Lysophospholipase L2 (2-acylglycerophosphoglycerol, n-C16:1) (EC 3.1.1.5), encoded by (A599_RS0116740 or WP_050998865.1 or WP_017209797.1 or WP_017209116.1 or A599_RS0106595) or (A599_RS0123090 or A599_RS0102195). MetaNetX MNXR94225.
- 2-Acyl-sn-glycero-3-phosphoglycerol (n-C18:0) + Water → Glycerophosphoglycerol + proton + octadecanoate (n-C18:0) in the cytosol. Lysophospholipase L2 (2-acylglycerophosphoglycerol, n-C18:0) (EC 3.1.1.5), encoded by (WP_050998865.1 or A599_RS0116740 or WP_017209797.1 or WP_017209116.1 or A599_RS0106595) or (A599_RS0102195 or A599_RS0123090). MetaNetX MNXR94226.
- 2-Acyl-sn-glycero-3-phosphoglycerol (n-C18:1) + Water → Glycerophosphoglycerol + proton + octadecenoate (n-C18:1) in the cytosol. Lysophospholipase L2 (2-acylglycerophosphoglycerol, n-C18:1) (EC 3.1.1.5), encoded by (A599_RS0106595 or WP_017209797.1 or WP_017209116.1 or A599_RS0116740 or WP_050998865.1) or (A599_RS0123090 or A599_RS0102195). MetaNetX MNXR94227.
- N-methylethanolaminium phosphate(1-) + CTP + proton ⇌ CDP-N-methylethanolamine + Diphosphate in the cytosol. CTP:N-methylethanolamine-phosphate cytidylyltransferase, encoded by WP_017210835.1 or A599_RS0107680 or WP_017209966.1 or A599_RS0112795.
- CTP + O-phosphonatoethanaminium(1-) + proton → CDP-ethanolamine(1-) + Diphosphate in the cytosol. Phosphoethanolamine Cytidyltransferase (EC 2.7.7.14), encoded by A599_RS0106135. Rhea 24595; KEGG R02038; MetaNetX MNXR102498.
- 1-alkyl 2-acylglycerol + CDP-ethanolamine(1-) + proton → 1-alkyl 2-acylglycerol 3-phosphoethanolamine + CMP + Water in the cytosol. Alkyl Acylglycerol Phosphoethanolamine Transferase, encoded by A599_RS0100755 or WP_017208868.1.

Subsystem: Glycerophospholipid metabolism